A KEGG organism pathway
Organism: Neisseria elongata (Prokaryotes > Bacteria > Betaproteobacteria > Neisseria)
The steps and any description are KEGG's general ones. This genome's genes are matched to them by orthology.

Reactions:
Phenylpyruvate <=> L-Phenylalanine. L-Phenylalanine + 2-Oxoglutarate <=> Phenylpyruvate + L-Glutamate (R00694, EC 2.6.1.1, 2.6.1.57, 2.6.1.9). Catalysed by aspartate aminotransferase: NELON_08240; histidinol-phosphate aminotransferase: NELON_08250; aromatic-amino-acid transaminase: NELON_02155.
2-Phenylacetamide => Phenylacetic acid. 2-Phenylacetamide + H2O <=> Phenylacetic acid + Ammonia (R02540, EC 3.5.1.4). Catalysed by amidase: NELON_09105.

Name of this pathway: Phenylalanine metabolism - Neisseria elongata
KEGG pathway nel00360
Class: Metabolism > Amino acid metabolism
